Phospholipid metabolism in Sphingobacterium detergens

Class: Lipid metabolism. Proteins placed by automatic annotation (unreviewed entries).

Member: acyl phosphate:glycerol-3-phosphate acyltransferase (EC 2.3.1.275). Genes: plsY (DFQ12_2403, A0A420BLN3)
  an acyl phosphate + sn-glycerol 3-phosphate = a 1-acyl-sn-glycero-3-phosphate + phosphate [RHEA:34075]
Member: phosphate acyltransferase (EC 2.3.1.274). Genes: plsX (DFQ12_4980, A0A420AJ30)
  a fatty acyl-[ACP] + phosphate = an acyl phosphate + holo-[ACP] [RHEA:42292]
